One subsystem of Fruitfly-GEM, a genome-scale metabolic model of Drosophila melanogaster, version 2.1.0: 11 reactions and 11 genes.

1. phosphoglycerate dehydrogenase ((R)-2-hydroxyglutarate), EC 1.1.1.399
   AKG + H+ + NADH -> NAD+ + (R)-2-hydroxyglutarate  (cytosol)
   Genes: CG6287
   Evidence: PMID 25406093

2. acetyl-CoA:acetyl-CoA C-acetyltransferase, EC 2.3.1.9
   acetoacetyl-CoA + CoA <-> 2 acetyl-CoA  (cytosol)
   Genes: Acat2
   Evidence: PMID 10064897, 10806397, 1121274, 11330060, 15733928, 1679347, 16927236, 17236799, 1735445, 1979337, 3194209, 6131897, 6378901, 7911016, 8241273

3. butanoyl-CoA:electron-transfer flavoprotein 2,3-oxidoreductase, EC 1.3.8.7
   butyryl-CoA + FAD -> crotonyl-CoA + FADH2  (mitochondria)
   Genes: Arc42 or CG3902
   Evidence: PMID 13295225, 3597357

4. (3R)-3-hydroxybutanoyl-CoA hydro-lyase, EC 4.2.1.55
   (R)-3-hydroxybutanoyl-CoA <-> crotonyl-CoA + H2O  (mitochondria)
   Genes: CG8778

5. (R)-3-Hydroxybutanoate:NAD+ oxidoreductase, EC 1.1.1.30
   (R)-3-hydroxybutanoate + NAD+ <-> acetoacetate + H+ + NADH  (mitochondria)
   Genes: CG8888
   Evidence: PMID 1639787, 3355176, 3705199, 475768, 719045, 7686368, 8608144, 8679568

6. hydroxymethylglutaryl-CoA synthase (acetoacetyl-CoA), EC 2.3.3.10
   acetoacetyl-CoA + acetyl-CoA + H2O -> CoA + H+ + HMG-CoA  (peroxisome)
   Evidence: PMID 11087424, 11108725, 1358203, 7893153

7. 2-hydroxybutyrate:NAD+ oxidoreductase, EC 1.1.1.27
   2-hydroxybutyrate + NAD+ <-> 2-oxobutyrate + H+ + NADH  (cytosol)
   Genes: Ldh
   Evidence: PMID 26014429, 26059096

8. (R)-2-hydroxyglutarate:FAD oxidoreductase (D2HGDH), EC 1.1.99.39
   FAD + (R)-2-hydroxyglutarate -> AKG + FADH2  (mitochondria)
   Genes: D2hgdh
   Evidence: PMID 15070399, 16037974, 31349060, 33431826

9. 2-oxoglutarate reductase ((S)-2-hydroxyglutarate-forming), mitochondrial
   AKG + H+ + NADH -> NAD+ + (S)-2-hydroxyglutarate  (mitochondria)
   Genes: Mdh2
   Evidence: PMID 17603759, 26212716, 27510037, 28263965, 42162436

10. (S)-2-hydroxyglutarate:ubiquinone oxidoreductase, EC 1.1.99.2
   ubiquinone + (S)-2-hydroxyglutarate -> AKG + ubiquinol  (mitochondria)
   Genes: L2HGDH
   Evidence: PMID 15548604, 16005139, 17603759, 42203459, 42162436
   Note: Electron acceptor written as ubiquinone (shown in vitro for Drosophila L2HGDH, PMID:42203459); in human cells L2HGDH also works with a fully reduced CoQ pool (PMID:42162436), so the physiological acceptor may be another or several.

11. 2-oxoglutarate reductase ((S)-2-hydroxyglutarate-forming), cytosolic
   AKG + H+ + NADH -> NAD+ + (S)-2-hydroxyglutarate  (cytosol)
   Genes: Ldh or Mdh1
   Evidence: PMID 26212717, 28263965, 27510037, 34012073, 17603759

Subsystem: Butanoate metabolism